Organism: Pseudochryseolinea flava. Proteins placed by automatic annotation (unreviewed entries).

Other members. Genes: DQQ10_16055 (A0A364Y2R5)

Pathway: nitrate reduction (assimilation) (nitrogen metabolism) in Pseudochryseolinea flava.
